Iron-sulfur cluster biosynthesis in Malikia spinosa

Class: Cofactor biosynthesis. Proteins placed by automatic annotation (unreviewed entries).

Member: cysteine desulfurase (EC 2.8.1.7). Genes: iscS (C6P61_16580, A0A2S9KAB6)
  (sulfur carrier)-H + L-cysteine = (sulfur carrier)-SH + L-alanine [RHEA:43892]
